DNA replication in Craterilacuibacter sinensis

Class: Genetic information processing. Proteins placed by automatic annotation (unreviewed entries).

Member: ribonucleoside-diphosphate reductase (EC 1.17.4.1). Genes: GQF02_07875 (A0A845BNY5), GQF02_07865 (A0A845BRP7)
  a 2'-deoxyribonucleoside 5'-diphosphate + [thioredoxin]-disulfide + H2O = a ribonucleoside 5'-diphosphate + [thioredoxin]-dithiol [RHEA:23252]
